TCA cycle in Methylobacillus flagellatus KT

Genome GCF_000013705.1 (Betaproteobacteria); 8 of 16 orthologous groups present.

- GltA, Citrate synthase (COG0372; EC 2.3.3.16): MFLA_RS00300 (WP_011478429.1, 430 aa)
- AcnB, Aconitase B (COG1049; EC 4.2.1.3): MFLA_RS09300 (WP_011480038.1, 855 aa)
- Icd, Isocitrate dehydrogenase (COG0538; EC 1.1.1.42): MFLA_RS10945 (WP_011480360.1, 413 aa)
- LeuB, Isocitrate dehydrogenase (COG0473; EC 1.1.1.42): MFLA_RS08720 (WP_011479925.1, 351 aa)
- SucD, Succinyl-CoA synthetase, alpha subunit (COG0074; EC 6.2.1.5): MFLA_RS09650 (WP_011480109.1, 292 aa)
- SucC, Succinyl-CoA synthetase, beta subunit (COG0045; EC 6.2.1.5): MFLA_RS09655 (WP_011480110.1, 387 aa)
- TtdA, Fumarate hydratase class I, N-terminal domain (COG1951; EC 4.2.1.2): MFLA_RS09800 (WP_048811952.1, 507 aa)
- FumA, Fumarate hydratase class I, C-terminal domain (COG1838; EC 4.2.1.2): MFLA_RS09800 (WP_048811952.1, 507 aa)
Not found in this genome: AcnA (COG1048), IcdM (COG2838), SucA (COG0567), SdhA (COG1053), SdhB/FrdB (COG0479), FumC (COG0114), Mdh (COG0039), AllD (COG2055)
